EMBL GEMs Marivita cryptomonadis CL SK44: NAD Metabolism
Organism: Marivita cryptomonadis CL SK44
5 reactions and 4 genes.
The model file names no subsystems; reactions are grouped by the subsystem or pathway that their identifiers have in BiGG, VMH, KEGG or MetaCyc, so a group may be only a fragment of its pathway.

reaction | equation | compartment | EC | gene rule | PMID
Nicotinate-mononucleotide adenylyltransferase | ATP + Deamino-NAD+ + L-Glutamine + H2O → AMP + L-Glutamate + H+ + Nicotinamide adenine dinucleotide + Diphosphate | cytosol | 6.3.5.1 | MCRY_RS04290 | -
Nicotinamide ribonucleotide phosphohydrolase | H2O + NMN → Phosphate + N Ribosylnicotinamide C11H15N2O5 | cytosol | 3.1.3.5 | sucC or soxB | -
Purine nucleoside phosphorylase | Phosphate + N Ribosylnicotinamide C11H15N2O5 ⇌ H+ + Nicotinamide + Alpha-D-Ribose 1-phosphate | cytosol | 2.4.2.1 | deoD | -
Nucleotide phosphatase | H+ + Nicotinate + Alpha-D-Ribose 1-phosphate → Phosphate + Nicotinate D-ribonucleoside | cytosol | 2.4.2.1 | - | -
Nicotinate D-ribonucleotide synthase (ATP) | ATP + Nicotinate D-ribonucleoside → ADP + H+ + Nicotinate D-ribonucleotide | cytosol | 2.7.1.173 | sucC or soxB | -